5-phospho-alpha-D-ribose 1-diphosphate biosynthesis in Desulfomonile tiedjei DSM 6799

Class: Metabolic intermediate biosynthesis. Proteins placed by automatic annotation (unreviewed entries).

Sub-pathway: 5-phospho-alpha-D-ribose 1-diphosphate from D-ribose 5-phosphate (route I)
Step 1 of 1: ribose-phosphate diphosphokinase (EC 2.7.6.1). Genes: prs (Desti_3773, I4CA25)
  D-ribose 5-phosphate + ATP = 5-phospho-alpha-D-ribose 1-diphosphate + AMP + H(+) [RHEA:15609]
